Gut microbiome atlas model msp_0298: Primary bile acid biosynthesis
Organism: unclassified Christensenellaceae-Catabacteriaceae (metagenomic species pangenome msp_0298)
8 reactions.
The model file names no subsystems; reactions are grouped by the subsystem or pathway that their identifiers have in BiGG, VMH, KEGG or MetaCyc, so a group may be only a fragment of its pathway.

1. Taurocholate amidohydrolase, EC 3.5.1.24
   H2O + Taurocholate <=> Taurine + Cholate  (cytosol)

2. chenodeoxycholoyltaurine amidohydrolase, EC 3.5.1.24, 3.5.1.74
   H2O + Taurochenodeoxycholate <=> Taurine + Chenodiol  (cytosol)

3. Glycochenodeoxycholate amidohydrolase, EC 3.5.1.24
   H2O + Glycochenodeoxycholate <=> Glycine + Chenodiol  (cytosol)

4. Glycocholate amidohydrolase, EC 3.5.1.24
   H2O + Glycocholate <=> Glycine + Cholate  (cytosol)

5. 3alpha,7alpha-Dihydroxy-5beta-cholestane:NAD+ oxidoreductase, EC 1.1.1.50, 1.1.1.53
   NADH + H+ + 7alpha-Hydroxy-5beta-cholestan-3-one => NAD + 5beta-Cholestane-3alpha,7alpha-diol  (cytosol)

6. 3alpha,7alpha-Dihydroxy-5beta-cholestane:NADP+ oxidoreductase, EC 1.1.1.50, 1.1.1.53
   NADPH + H+ + 7alpha-Hydroxy-5beta-cholestan-3-one => NADP + 5beta-Cholestane-3alpha,7alpha-diol  (cytosol)

7. 3alpha,7alpha,12alpha-Trihydroxy-5beta-cholestane:NAD+, EC 1.1.1.50, 1.1.1.53
   NADH + H+ + 7alpha,12alpha-Dihydroxy-5beta-cholestan-3-one => NAD + 3alpha,7alpha,12alpha-Trihydroxycoprostane  (cytosol)

8. 3alpha,7alpha,12alpha-Trihydroxy-5beta-cholestane:NADP+, EC 1.1.1.50, 1.1.1.53
   NADPH + H+ + 7alpha,12alpha-Dihydroxy-5beta-cholestan-3-one => NADP + 3alpha,7alpha,12alpha-Trihydroxycoprostane  (cytosol)